RNA biosynthesis > RNA polymerase II-dependent transcription > transcription co-activation > SAGA complex > SPT recruitment module > assembly platform component TRA1
Trochodendron aralioides, MapMan bin assignment (PLAZA 5.0)

Identifier: 15.3.4.3.3.1
Parent bin: RNA biosynthesis > RNA polymerase II-dependent transcription > transcription co-activation > SAGA complex > SPT recruitment module

Genes assigned to this bin (2):
- TAR625G0893
- TAR381G0408
